A KEGG organism pathway
Organism: Alkalibacterium sp. f15 (Prokaryotes > Bacteria > Bacilli > Alkalibacterium)
Projected from a reference pathway through KEGG orthologs, so not all of it need apply to this organism.
Only part of this genome's gene assignments is listed here.

Genes
- ligA (ACO1PF_03050): DNA ligase (NAD+) [K01972; EC 6.5.1.2]
- dnaB (ACO1PF_05630): replicative DNA helicase [K02314; EC 5.6.2.3]
- dnaG (ACO1PF_11655): DNA primase [K02316; EC 2.7.7.101]
- polA (ACO1PF_02055): DNA polymerase I [K02335; EC 2.7.7.7]
- dnaE (ACO1PF_01115): DNA polymerase III subunit alpha [K02337; EC 2.7.7.7]
- dnaN (ACO1PF_05575): DNA polymerase III subunit beta [K02338; EC 2.7.7.7]
- holB (ACO1PF_08310): DNA polymerase III subunit delta' [K02341; EC 2.7.7.7]
- ACO1PF_03810: 3'-5' exonuclease [K02342; EC 2.7.7.7]
- dnaX (ACO1PF_08270): DNA polymerase III subunit gamma/tau [K02343; EC 2.7.7.7]

This pathway is DNA replication - Alkalibacterium sp. f15.
KEGG pathway alkf03030
Class: Genetic Information Processing > Replication and repair

A complex network of interacting proteins and enzymes is required for DNA replication. Generally, DNA replication follows a multistep enzymatic pathway. At the DNA replication fork, a DNA helicase (DnaB or MCM complex) precedes the DNA synthetic machinery and unwinds the duplex parental DNA in cooperation with the SSB or RPA. On the leading strand, replication occurs continuously in a 5 to 3 direction, whereas on the lagging strand, DNA replication occurs discontinuously by synthesis and joining of short Okazaki fragments. In prokaryotes, the leading strand replication apparatus consists of a DNA polymerase (pol III core), a sliding clamp (beta), and a clamp loader (gamma delta complex). The DNA primase (DnaG) is needed to form RNA primers. Normally, during replication of the lagging-strand DNA template, an RNA primer is removed either by an RNase H or by the 5 to 3 exonuclease activity of DNA pol I, and the DNA ligase joins the Okazaki fragments. In eukaryotes, three DNA polymerases (alpha, delta, and epsilon) have been identified. DNA primase forms a permanent complex with DNA polymerase alpha. PCNA and RFC function as a clamp and a clamp loader. FEN 1 and RNase H1 remove the RNA from the Okazaki fragments and DNA ligase I joins the DNA.
